Organism: Microthyrium microscopicum. Proteins placed by automatic annotation (unreviewed entries).

Other members. Genes: BT63DRAFT_448483 (A0A6A6TZ71), BT63DRAFT_434521 (A0A6A6TZA7), BT63DRAFT_27887 (A0A6A6UUC0)

Pathway: cellulose degradation (glycan metabolism) in Microthyrium microscopicum.
